Riboflavin biosynthesis in Thalassotalea euphylliae

Class: Cofactor biosynthesis. Proteins placed by automatic annotation (unreviewed entries).

Sub-pathway: 2-hydroxy-3-oxobutyl phosphate from D-ribulose 5-phosphate
Step 1 of 1: 3,4-dihydroxy-2-butanone-4-phosphate synthase (EC 4.1.99.12). Genes: ribB (DXX94_15805, A0A3E0U842)
  D-ribulose 5-phosphate = (2S)-2-hydroxy-3-oxobutyl phosphate + formate + H(+) [RHEA:18457]

Sub-pathway: 5-amino-6-(D-ribitylamino)uracil from GTP
Step 1 of 4: GTP cyclohydrolase II (EC 3.5.4.25). Genes: DXX94_02655 (A0A3E0TYK8)
  GTP + 4 H2O = 2,5-diamino-6-hydroxy-4-(5-phosphoribosylamino)-pyrimidine + formate + 2 phosphate + 3 H(+) [RHEA:23704]
Step 2 of 4: diaminohydroxyphosphoribosylaminopyrimidine deaminase (EC 3.5.4.26); 5-amino-6-(5-phosphoribosylamino)uracil reductase (EC 1.1.1.193). Genes: ribD (DXX94_15795, A0A3E0U5Q1)
  2,5-diamino-6-hydroxy-4-(5-phosphoribosylamino)-pyrimidine + H2O + H(+) = 5-amino-6-(5-phospho-D-ribosylamino)uracil + NH4(+) [RHEA:21868]
  5-amino-6-(5-phospho-D-ribitylamino)uracil + NADP(+) = 5-amino-6-(5-phospho-D-ribosylamino)uracil + NADPH + H(+) [RHEA:17845]

Sub-pathway: riboflavin from 2-hydroxy-3-oxobutyl phosphate and 5-amino-6-(D-ribitylamino)uracil
Step 1 of 2: 6,7-dimethyl-8-ribityllumazine synthase (EC 2.5.1.78). Genes: ribH (DXX94_05520, A0A3E0TZW1)
  (2S)-2-hydroxy-3-oxobutyl phosphate + 5-amino-6-(D-ribitylamino)uracil = 6,7-dimethyl-8-(1-D-ribityl)lumazine + phosphate + 2 H2O + H(+) [RHEA:26152]
